Oxidoreductases: acting on CH or CH2 groups (EC 1.17) in the metabolic network seed_Seed224308_1 of Bacillus subtilis (strain 168)

- 2,3,4,5-Tetrahydrodipicolinate:NADP+ oxidoreductase (rxn02929): NADP(+) + (S)-2,3,4,5-tetrahydrodipicolinate <=> NADPH + H(+) + (S)-2,3-dihydrodipicolinate [cytoplasm]. Genes: peg.2253. EC 1.17.1.8
- hypoxanthine:NAD+ oxidoreductase (rxn01297): NADH + xanthine + H(+) <=> NAD(+) + hypoxanthine + H2O [cytoplasm]. Genes: peg.3253 and peg.3254 and peg.3255. EC 1.17.1.4
- 2'-Deoxyadenosine 5'-diphosphate:oxidized-thioredoxin 2'-oxidoreductase (rxn05231): ADP + Thioredoxin => trdox + dADP + H2O [cytoplasm]. Genes: (peg.1741 and peg.1742 and peg.1743) or (peg.2009 and peg.2010 and peg.2011 and peg.2012). EC 1.17.4.1
- 2'-Deoxyguanosine 5'-diphosphate:oxidized-thioredoxin 2'-oxidoreductase (rxn05233): GDP + Thioredoxin => dGDP + trdox + H2O [cytoplasm]. Genes: (peg.1741 and peg.1742 and peg.1743) or (peg.2009 and peg.2010 and peg.2011 and peg.2012). EC 1.17.4.1
- 2'-Deoxycytidine diphosphate:oxidized-thioredoxin 2'-oxidoreductase (rxn06076): CDP + Thioredoxin => dCDP + trdox + H2O [cytoplasm]. Genes: (peg.1741 and peg.1742 and peg.1743) or (peg.2009 and peg.2010 and peg.2011 and peg.2012). EC 1.17.4.1
- 2'-Deoxyuridine 5'-diphosphate:oxidized-thioredoxin 2'-oxidoreductase (rxn06075): UDP + Thioredoxin => dUDP + trdox + H2O [cytoplasm]. Genes: (peg.1741 and peg.1742 and peg.1743) or (peg.2009 and peg.2010 and peg.2011 and peg.2012). EC 1.17.4.1
- xanthine:NAD+ oxidoreductase (rxn01522): urate + NADH + H(+) <=> NAD(+) + xanthine + H2O [cytoplasm]. Genes: peg.3253 and peg.3254 and peg.3255. EC 1.17.1.4
- isopentenyl-diphosphate:NAD(P)+ oxidoreductase (rxn04113): (2E)-4-hydroxy-3-methylbut-2-enyl diphosphate + NADPH + H(+) => NADP(+) + isopentenyl diphosphate + H2O [cytoplasm]. Genes: peg.2520. EC 1.17.1.2
- isopentenyl-diphosphate:NAD+ oxidoreductase (rxn08756): NADH + (2E)-4-hydroxy-3-methylbut-2-enyl diphosphate + H(+) => NAD(+) + isopentenyl diphosphate + H2O [cytoplasm]. Genes: peg.2520. EC 1.17.1.2
- R08210 (rxn08352): NADH + (2E)-4-hydroxy-3-methylbut-2-enyl diphosphate + H(+) => dimethylallyl diphosphate + NAD(+) + H2O [cytoplasm]. Genes: peg.2520. EC 1.17.1.2
- dimethyallyl diphosphate:NADP+ oxidoreductase (rxn04996): (2E)-4-hydroxy-3-methylbut-2-enyl diphosphate + NADPH + H(+) => dimethylallyl diphosphate + NADP(+) + H2O [cytoplasm]. Genes: peg.2520. EC 1.17.1.2
- Formate:NAD+ oxidoreductase (rxn00371): NAD(+) + formate => NADH + CO2 [cytoplasm]. Genes: peg.1217 or peg.1861 or peg.2725 or peg.3678 or peg.4099. EC 1.17.1.9
